Organism: Triticum aestivum
Source: MapMan bin assignment (PLAZA 5.0)

Glutaredoxin (107):
LOC100192162, LOC123040913, LOC123041254, LOC123041344, LOC123045995, LOC123048925, LOC123049250, LOC123049339, LOC123057960, LOC123058447, LOC123059210, LOC123059215, LOC123059216, LOC123059218, LOC123059219, LOC123059220, LOC123060529, LOC123063308, LOC123065258, LOC123065513, LOC123066419, LOC123066424, LOC123066428, LOC123066430, LOC123068215,
LOC123068887, LOC123069089, LOC123072283, LOC123072284, LOC123072285, LOC123074385, LOC123074613, LOC123075460, LOC123075468, LOC123075470, LOC123075472, LOC123075473, LOC123077410, LOC123077608, LOC123096892, LOC123098907, LOC123098934, LOC123101255, LOC123106501, LOC123106502, LOC123106505, LOC123106506, LOC123106510, LOC123106511, LOC123106704,
LOC123106705, LOC123106706, LOC123106707, LOC123106708, LOC123110822, LOC123115653, LOC123115654, LOC123115656, LOC123115657, LOC123115658, LOC123115660, LOC123115661, LOC123115844, LOC123115845, LOC123115847, LOC123115848, LOC123115849, LOC123119393, LOC123124286, LOC123124287, LOC123124288, LOC123124289, LOC123124290, LOC123124291, LOC123124464,
LOC123124465, LOC123124466, LOC123124467, LOC123124468, LOC123124469, LOC123137782, LOC123144958, LOC123146848, LOC123149342, LOC123157506, LOC123162676, LOC123164196, LOC123168652, LOC123169815, LOC123181431, LOC123183099, LOC123185292, LOC123185439, LOC542961, TraesCS1D03G0942200, TraesCS2A03G0306900, TraesCS2A03G0519800, TraesCS3A03G0340400, TraesCS3A03G0383000, TraesCS3D03G1004000,
TraesCS4A03G0666900, TraesCS4A03G0667000, TraesCS5A03G0113800, TraesCS5A03G0165700, TraesCS5A03G0240900, TraesCS6A03G0655200, TraesCS6B03G0333500

MapMan bin: Protein modification > S-glutathionylation
Identifier: 18.8
Parent bin: Protein modification
Child terms with annotated genes: Protein modification > S-glutathionylation > glutaredoxin (107)
